Butanoate metabolism - Caldibacillus thermoamylovorans
KEGG pathway bthv00650
Organism: Caldibacillus thermoamylovorans (Prokaryotes > Bacteria > Bacilli > Caldibacillus)
The steps and any description are KEGG's general ones. This genome's genes are matched to them by orthology.
Class: Metabolism > Carbohydrate metabolism

## Reactions
  Acetyl-CoA <=> Acetoacetyl-CoA. 2 Acetyl-CoA <=> CoA + Acetoacetyl-CoA (R00238, EC 2.3.1.9). Catalysed by acetyl-CoA C-acetyltransferase: CQJ30_14010, CQJ30_14330, CQJ30_18285.
  (S)-3-Hydroxy-3-methylglutaryl-CoA => Acetoacetate + Acetyl-CoA. (S)-3-Hydroxy-3-methylglutaryl-CoA <=> Acetyl-CoA + Acetoacetate (R01360, EC 4.1.3.4). Catalysed by hydroxymethylglutaryl-CoA lyase: CQJ30_18625.
  Succinate semialdehyde => Succinate. Succinate semialdehyde + NAD+ + H2O <=> Succinate + NADH + H+ (R00713, EC 1.2.1.16). Catalysed by succinate-semialdehyde dehydrogenase / glutarate-semialdehyde dehydrogenase: gabD (CQJ30_03615).
  Succinate semialdehyde => Succinate. Succinate semialdehyde + NADP+ + H2O <=> Succinate + NADPH + H+ (R00714, EC 1.2.1.16, 1.2.1.79). Catalysed by succinate-semialdehyde dehydrogenase / glutarate-semialdehyde dehydrogenase: gabD.
  Acetoacetate <=> Acetoacetyl-CoA. Succinyl-CoA + Acetoacetate <=> Succinate + Acetoacetyl-CoA (R00410, EC 2.8.3.5). Catalysed by 3-oxoacid CoA-transferase subunit A: CQJ30_14355.
  Acetoacetyl-CoA <=> Acetoacetate. Acetoacetyl-CoA + Acetate <=> Acetoacetate + Acetyl-CoA (R01359, EC 2.8.3.8). Catalysed by acetate CoA/acetoacetate CoA-transferase beta subunit: CQJ30_14350.
  Acetoacetate => Acetoacetyl-CoA. ATP + Acetoacetate + CoA <=> AMP + Diphosphate + Acetoacetyl-CoA (R01357, EC 6.2.1.16). Catalysed by acetoacetyl-CoA synthetase: CQJ30_05595.
  Propan-2-ol <=> Acetone. Propan-2-ol + NAD+ <=> Acetone + NADH + H+ (R10703, EC 1.1.1.-). Catalysed by alcohol dehydrogenase: CQJ30_12890.
  Succinate <=> Fumarate. Quinone + Succinate <=> Hydroquinone + Fumarate (R02164, EC 1.3.5.1). Catalysed by succinate dehydrogenase flavoprotein subunit: CQJ30_13295; succinate dehydrogenase iron-sulfur subunit: CQJ30_13290; succinate dehydrogenase cytochrome b subunit: CQJ30_13300.
  (R)-Malate <=> Pyruvate. (R)-Malate + NAD+ <=> Pyruvate + CO2 + NADH + H+ (R00215, EC 1.1.1.83). Catalysed by tartrate dehydrogenase/decarboxylase / D-malate dehydrogenase: CQJ30_14320.
  Pyruvate => Acetyl-CoA. Acetyl-CoA + Formate <=> CoA + Pyruvate (R00212, EC 2.3.1.54). Catalysed by formate C-acetyltransferase: CQJ30_04285.
  Pyruvate => (S)-2-Acetolactate. (S)-2-Acetolactate + CO2 <=> 2 Pyruvate (R00226, EC 2.2.1.6). Catalysed by acetolactate synthase I/II/III large subunit: ilvB (CQJ30_14565); acetolactate synthase I/III small subunit: CQJ30_14570.
  (R)-Acetoin <=> (R,R)-Butane-2,3-diol. (R,R)-Butane-2,3-diol + NAD+ <=> (R)-Acetoin + NADH + H+ (R02946, EC 1.1.1.4). Catalysed by (R,R)-butanediol dehydrogenase / meso-butanediol dehydrogenase / diacetyl reductase: CQJ30_16810.
  Diacetyl => (R)-Acetoin. (R)-Acetoin + NAD+ <=> Diacetyl + NADH + H+ (R02855, EC 1.1.1.303). Catalysed by (R,R)-butanediol dehydrogenase / meso-butanediol dehydrogenase / diacetyl reductase: CQJ30_16810.
  Butanal => Butanoyl-CoA. Butanal + CoA + NAD+ <=> Butanoyl-CoA + NADH + H+ (R01172, EC 1.2.1.10). Catalysed by acetaldehyde dehydrogenase / alcohol dehydrogenase: CQJ30_12865.
  Butanoyl-CoA => Crotonoyl-CoA. Butanoyl-CoA + FAD <=> FADH2 + Crotonoyl-CoA (R01175, EC 1.3.8.1). Catalysed by butyryl-CoA dehydrogenase: CQJ30_18270.
  Butanoyl-CoA <=> Butanoic acid. Butanoyl-CoA + Acetate <=> Butanoic acid + Acetyl-CoA (R01179, EC 2.8.3.8). Catalysed by acetate CoA/acetoacetate CoA-transferase beta subunit: CQJ30_14350.
  Crotonoyl-CoA <=> (S)-3-Hydroxybutanoyl-CoA. (S)-3-Hydroxybutanoyl-CoA <=> Crotonoyl-CoA + H2O (R03026, EC 4.2.1.150). Catalysed by short-chain-enoyl-CoA hydratase: CQJ30_14340, CQJ30_18620.
  (S)-3-Hydroxybutanoyl-CoA <=> Acetoacetyl-CoA. (S)-3-Hydroxybutanoyl-CoA + NAD+ <=> Acetoacetyl-CoA + NADH + H+ (R01975, EC 1.1.1.35). Catalysed by 3-hydroxyacyl-CoA dehydrogenase: CQJ30_02175; 3-hydroxyacyl-CoA dehydrogenase: CQJ30_15125.
  (S)-3-Hydroxybutanoyl-CoA <=> Acetoacetyl-CoA. (S)-3-Hydroxybutanoyl-CoA + NADP+ <=> Acetoacetyl-CoA + NADPH + H+ (R01976, EC 1.1.1.157). Catalysed by 3-hydroxybutyryl-CoA dehydrogenase: CQJ30_14345, CQJ30_18280.
  Succinyl-CoA <=> Succinate. Succinyl-CoA + Acetate <=> Acetyl-CoA + Succinate (R10343, EC 2.8.3.18). Catalysed by succinyl-CoA:acetate CoA-transferase: CQJ30_18545.
  meso-2,3-Butanediol <=> (S)-Acetoin. meso-2,3-Butanediol + NAD+ <=> (S)-Acetoin + NADH + H+ (R10504, EC 1.1.1.-). Catalysed by (R,R)-butanediol dehydrogenase / meso-butanediol dehydrogenase / diacetyl reductase: CQJ30_16810.
